Chorismate biosynthesis in Archaeoglobus profundus DSM 5631

Class: Metabolic intermediate biosynthesis. Proteins placed by automatic annotation (unreviewed entries).

Sub-pathway: chorismate from D-erythrose 4-phosphate and phosphoenolpyruvate
Step 3 of 7: 3-dehydroquinate dehydratase (EC 4.2.1.10). Genes: aroD (Arcpr_1658, D2RF10)
  3-dehydroquinate = 3-dehydroshikimate + H2O [RHEA:21096]
Step 4 of 7: shikimate dehydrogenase (NADP(+)) (EC 1.1.1.25). Genes: aroE (Arcpr_0877, D2RI15)
  shikimate + NADP(+) = 3-dehydroshikimate + NADPH + H(+) [RHEA:17737]
Step 5 of 7: shikimate kinase (EC 2.7.1.71). Genes: aroK (Arcpr_0033, D2RFN5)
  shikimate + ATP = 3-phosphoshikimate + ADP + H(+) [RHEA:13121]
Step 6 of 7: 3-phosphoshikimate 1-carboxyvinyltransferase (EC 2.5.1.19). Genes: aroA (Arcpr_0925, D2RI61)
  3-phosphoshikimate + phosphoenolpyruvate = 5-O-(1-carboxyvinyl)-3-phosphoshikimate + phosphate [RHEA:21256]
Step 7 of 7: chorismate synthase (EC 4.2.3.5). Genes: aroC (Arcpr_0467, D2RGV8)
  5-O-(1-carboxyvinyl)-3-phosphoshikimate = chorismate + phosphate [RHEA:21020]
